Nucleotide metabolism > purines > catabolism > S-allantoin synthase (TTL)
Marchantia polymorpha, MapMan bin assignment (MapMan store resource 538)

Identifier: 6.1.5.6
Parent bin: Nucleotide metabolism > purines > catabolism

Genes assigned to this bin (1):
- mapoly0090s0043
